A KEGG organism pathway
Organism: Paracoccus denitrificans (Prokaryotes > Bacteria > Alphaproteobacteria > Paracoccus)
Projected from a reference pathway through KEGG orthologs, so not all of it need apply to this organism.

## Interactions and regulation (reference wiring, genes placed by orthology)
- Key: -> activation, -| inhibition, => induced expression, =| repressed expression, --- binding, -+- dissociation, ..> indirect effect, -/- lost interaction, ... state change.
- Pden_2848 [ptsH] -> Pden_2849 [manXa] (phosphorylation)
- Pden_2849 [manXa] is linked to D-Mannose 6-phosphate (relation type not given)
- D-Mannose is linked to Pden_2849 [manXa] (relation type not given)
- Nitrogen is linked to Pden_2603 [ptsN] (relation type not given)

## Genes
- Pden_2848: Phosphotransferase system, phosphocarrier protein HPr [K02784]
- Pden_2849: PTS system fructose subfamily IIA component [K02793; EC 2.7.1.191]
- Pden_0863: PTSINtr with GAF domain, PtsP [K08484; EC 2.7.3.9]
- Pden_2603: PTS IIA-like nitrogen-regulatory protein PtsN [K02806; EC 2.7.1.-]

The pathway described above: Phosphotransferase system (PTS) - Paracoccus denitrificans
KEGG pathway pde02060
Class: Environmental Information Processing > Membrane transport
